Organism: Flavihumibacter solisilvae. Proteins placed by automatic annotation (unreviewed entries).

Sub-pathway: sirohydrochlorin from precorrin-2
Step 1 of 1: precorrin-2 dehydrogenase (EC 1.3.1.76). Genes: OI18_15230 (A0A0C1IIA8)
  precorrin-2 + NAD(+) = sirohydrochlorin + NADH + 2 H(+) [RHEA:15613]

Pathway: siroheme biosynthesis (porphyrin-containing compound metabolism) in Flavihumibacter solisilvae.
